EMBL GEMs Pseudoduganella violaceinigra DSM 15887: Folate Metabolism
Organism: Pseudoduganella violaceinigra DSM 15887
14 reactions and 15 genes.
The model file names no subsystems; reactions are grouped by the subsystem or pathway that their identifiers have in BiGG, VMH, KEGG or MetaCyc, so a group may be only a fragment of its pathway.

reaction | equation | compartment | EC | gene rule | PMID
Alkaline phosphatase  Dihydroneopterin | 2-Amino-4-hydroxy-6-(erythro-1,2,3-trihydroxypropyl)dihydropteridine triphosphate + 3 H2O => Dihydroneopterin + 2 H+ + 3 Phosphate | cytosol | 3.1.3.1 | WP_028101465.1 or WP_035373355.1 | -
Glycolaldehyde dehydrogenase | Glycolaldehyde + H2O + NAD+ => Glycolate + 2 H+ + NADH | cytosol | 1.2.1.21 | WP_028100821.1 | -
2-amino-4-hydroxy-6-hydroxymethyldihydropteridine diphosphokinase | ATP + 2 Amino 4 hydroxy 6 hydroxymethyl 7 8 dihydropteridine => AMP + H+ + 2 Amino 4 hydroxy 6 hydroxymethyl 7 8 dihydropteridine diphosphate | cytosol | - | WP_035373762.1 | -
Dihydropteroate synthase | 4-Aminobenzoate + 2 Amino 4 hydroxy 6 hydroxymethyl 7 8 dihydropteridine diphosphate => Dihydropteroate + Diphosphate | cytosol | 2.5.1.15 | WP_035373762.1 or WP_083941238.1 | -
Dihydrofolate reductase | 7,8-Dihydrofolate + NADP+ <=> NADPH + Folate | cytosol | - | WP_028102543.1 | -
Folate reductase | NADPH + Folate => 7,8-Dihydrofolate + NADP+ | cytosol | 1.5.1.3 | WP_028102543.1 | -
Aminomethyltransferase | 5-Formyltetrahydrofolate + H+ => H2O + 5,10-Methenyltetrahydrofolate | cytosol | 2.1.2.10 | WP_083941148.1 | -
Methenyltetrahydrofolate cyclohydrolase | H2O + 5,10-Methenyltetrahydrofolate <=> 10-Formyltetrahydrofolate + H+ | cytosol | 3.5.4.9 | WP_028101775.1 | -
Formyltetrahydrofolate deformylase | 10-Formyltetrahydrofolate + H2O => Formate + H+ + 5,6,7,8-Tetrahydrofolate | cytosol | 3.5.1.10 | WP_028103949.1 | -
Glycine Cleavage System | Glycine + NAD+ + 5,6,7,8-Tetrahydrofolate => CO2 + 5,10-Methylenetetrahydrofolate + NADH + Ammonium | cytosol | 2.1.2.10 | WP_028101237.1 and WP_028101238.1 and WP_028101239.1 and WP_028101782.1 | -
Methylenetetrahydrofolate dehydrogenase (NADP) | 5,10-Methylenetetrahydrofolate + NADP+ <=> 5,10-Methenyltetrahydrofolate + NADPH | cytosol | 1.5.1.5 | WP_028101775.1 | -
Tetrahydrofolate aminomethyltransferase | H2O + 5,10-Methenyltetrahydrofolate => 5-Formyltetrahydrofolate + H+ | cytosol | 2.1.2.10 | WP_028104064.1 | -
5 formethyltetrahydrofolate cyclo ligase | 5-Formyltetrahydrofolate + ATP => ADP + 5,10-Methenyltetrahydrofolate + Phosphate | cytosol | 6.3.3.2 | WP_083941148.1 | -
5 10 methylenetetrahydrofolatereductase  NADPH | 2 H+ + 5,10-Methylenetetrahydrofolate + NADPH => 5-Methyltetrahydrofolate + NADP+ | cytosol | 1.5.1.20 | WP_028103126.1 | -